Predicted complex GFOD1-GFOD2-NKIRAS2-RALGAPA1 and others
Organism: Homo sapiens
Complex Portal accession: CPX-20834

Components:
1. RALGAPA2 (Ral GTPase-activating protein subunit alpha-2, UniProt Q2PPJ7)
2. GFOD2 (Glucose-fructose oxidoreductase domain-containing protein 2, UniProt Q3B7J2)
3. RALGAPA1 (Ral GTPase-activating protein subunit alpha-1, UniProt Q6GYQ0)
4. RALGAPB (Ral GTPase-activating protein subunit beta, UniProt Q86X10)
5. GFOD1 (Glucose-fructose oxidoreductase domain-containing protein 1, UniProt Q9NXC2)
6. NKIRAS2 (NF-kappa-B inhibitor-interacting Ras-like protein 2, UniProt Q9NYR9)

hu.MAP: huMAP3_01935.1
Evidence: machine learning method evidence used in automatic assertion (ECO:0008004)